Corynebacterium pseudotuberculosis CIP 52.97

Carbohydrate-active enzymes of this genome, by CAZy family (locus or protein name [GenBank protein]).
Taxonomy ID: 935697
Lineage: cellular organisms; Bacteria; Bacillati; Actinomycetota; Actinomycetes; Mycobacteriales; Corynebacteriaceae; Corynebacterium; Corynebacterium pseudotuberculosis
Glycoside Hydrolases (GH) in 17 proteins; GlycosylTransferases (GT) in 26 proteins; Carbohydrate Esterases (CE) in 5 proteins; Carbohydrate-Binding Modules (CBM) in 3 proteins

GH3 (1): CpCIP5297_1962 (NagA) [AEQ07461.1]
GH13 (2): CpCIP5297_0052 (MalL) [AEQ05621.1]; CpCIP5297_0875 (GlgE) [AEQ06414.1]
GH18 (1): CpCIP5297_1921 [AEQ07423.1]
GH25 (1): CpCIP5297_0075 [AEQ05643.2]
GH32 (1): CpCIP5297_0802 (ScrB) [AEQ06343.1]
GH33 (1): CpCIP5297_0398 (NanH) [ART29233.1]
GH76 (1): CpCIP5297_1882 [AEQ07391.1]
GH77 (1): CpCIP5297_1546 (MalQ) [AEQ07070.2]
GH183 (1): CPCIP5297_01075 [AEQ05763.1]
GHnc (4): CpCIP5297_0696 (RpfB) [AEQ06242.1]; CpCIP5297_0729 (LpqU) [AEQ06271.1]; CpCIP5297_0603 (RpfA) [AEQ06150.1]; CPCIP5297_03235 [AEQ06172.1]
GT2 (4): CpCIP5297_1990 (Glft1) [AEQ07488.1]; CpCIP5297_0119 (Glft1) [AEQ05686.1]; CpCIP5297_1033 (Ppm1) [AEQ06570.1]; CpCIP5297_0513 (WbbL) [AEQ06062.2]
GT4 (6): CpCIP5297_1203 (PimA) [AEQ06738.1]; CpCIP5297_1443 (PimB) [AEQ06970.1]; CpCIP5297_0804 (GlgA) [AEQ06345.1]; CpCIP5297_0307 (probable fragment) [AEQ05865.2]; CpCIP5297_1968 [AEQ07467.2]; CpCIP5297_0263 (MshA) [AEQ05822.2]
GT20 (1): CpCIP5297_1770 (OtsA) [AEQ07284.1]
GT28 (1): CpCIP5297_1418 (MurG) [AEQ06947.1]
GT35 (1): CpCIP5297_1368 (GlgP) [AEQ06898.1]
GT39 (2): CpCIP5297_0688 (fragment) [AEQ06234.1]; CpCIP5297_0689 [AEQ06235.2]
GT51 (2): CpCIP5297_0207 (PbpB) [AEQ05767.1]; CpCIP5297_2064 (Pbp1A) [AEQ07556.1]
GT53 (1): CpCIP5297_0110 (EmbC) [AEQ05677.2]
GT81 (1): CpCIP5297_0798 [AEQ06339.1]
GT85 (1): CpCIP5297_0111 (AftA) [AEQ05678.1]
GT87 (3): CpCIP5297_1838 [AEQ07350.1]; CpCIP5297_2029 [AEQ07524.1]; CpCIP5297_1985 [AEQ07483.3]
GT89 (1): CpCIP5297_1987 [AEQ07485.1]
GT119 (2): CPCIP5297_07210 [AEQ06948.2]; CPCIP5297_00220 [AEQ05607.1]
CE1 (2): CpCIP5297_1984 (CmtC) [AEQ07482.1]; CpCIP5297_1986 (CmtB) [AEQ07484.1]
CE9 (1): CpCIP5297_2089 (Naga1) [AEQ07579.1]
CE14 (2): CpCIP5297_0739 (McA) [AEQ06281.1]; CpCIP5297_0785 (MshB) [AEQ06326.2]
CBM48+GH13 (3): CpCIP5297_0874 (GlgB) [AEQ06413.1]; CpCIP5297_1389 (GlgX) [AEQ06918.1]; CpCIP5297_0719 (PulA) [ART29250.1]